DNA replication in Desulfitobacterium metallireducens DSM 15288

Class: Genetic information processing. Proteins placed by automatic annotation (unreviewed entries).

Member: ribonucleoside-diphosphate reductase (EC 1.17.4.1). Genes: DESME_00990 (W0E4N8)
  a 2'-deoxyribonucleoside 5'-diphosphate + [thioredoxin]-disulfide + H2O = a ribonucleoside 5'-diphosphate + [thioredoxin]-dithiol [RHEA:23252]
